Glyoxylate cycle in Sediminicola luteus

Class: Carbohydrate metabolism. Proteins placed by automatic annotation (unreviewed entries).

Sub-pathway: (S)-malate from isocitrate
Step 2 of 2: malate synthase (EC 2.3.3.9). Genes: B7P33_00345 (A0A2A4GBK4)
  glyoxylate + acetyl-CoA + H2O = (S)-malate + CoA + H(+) [RHEA:18181]
